D-ribose degradation in Aureobasidium subglaciale EXF-2481

Class: Carbohydrate metabolism. Proteins placed by automatic annotation (unreviewed entries).

Sub-pathway: D-ribose 5-phosphate from beta-D-ribopyranose
Step 2 of 2: ribokinase (EC 2.7.1.15). Genes: AUEXF2481DRAFT_6071 (A0A074Y8E5)
  D-ribose + ATP = D-ribose 5-phosphate + ADP + H(+) [RHEA:13697]
